Acetyl-CoA biosynthesis in Alkaliphilus peptidifermentans DSM 18978

Class: Metabolic intermediate biosynthesis. Proteins placed by automatic annotation (unreviewed entries).

Sub-pathway: acetyl-CoA from acetate
Step 1 of 2: acetate kinase (EC 2.7.2.1). Genes: ackA (SAMN03080606_02735, A0A1G5J9M8)
  acetate + ATP = acetyl phosphate + ADP [RHEA:11352]
